# Carbohydrate metabolism > starch metabolism > biosynthesis > starch synthase activities > amylose biosynthesis regulatory scaffold protein

Organism: Carica papaya
Source: MapMan bin assignment (PLAZA 5.0)

Genes assigned to this bin (1):
- Cpa.g.sc116.41

Identifier: 3.2.2.4.7
Parent bin: Carbohydrate metabolism > starch metabolism > biosynthesis > starch synthase activities
